# Secondary metabolism > terpenoids > mevalonate pathway > 3-hydroxy-3-methylglutaryl-CoA reductase

Organism: Marchantia polymorpha
Source: MapMan bin assignment (MapMan store resource 538)

Genes assigned to this bin (1):
- mapoly0015s0085

Identifier: 9.1.1.3
Parent bin: Secondary metabolism > terpenoids > mevalonate pathway
